Aromatic Compounds Degradation, B Ketoadipate pathway in Photobacterium kishitanii ATCC BAA 1194
Subsystem of EMBL GEMs Photobacterium kishitanii ATCC BAA 1194, a genome-scale metabolic model of Photobacterium kishitanii ATCC BAA 1194. It holds 6 reactions and 2 genes.
The model file names no subsystems; reactions are grouped by the subsystem or pathway that their identifiers have in BiGG, VMH, KEGG or MetaCyc, so a group may be only a fragment of its pathway.

1. Dehydroshikimate dehydratase, EC 4.2.1.118
   3-Dehydroshikimate → H2O + 3,4-Dihydroxybenzoate  (cytosol)

2. Protocatechuate 3 4 dioxygenase, EC 1.13.11.3
   O2 + 3,4-Dihydroxybenzoate → 2 H+ + Cis,cis-Butadiene-1,2,4-tricarboxylate  (cytosol)

3. MUCCY kt, EC 5.5.1.2
   H+ + Cis,cis-Butadiene-1,2,4-tricarboxylate → 4-Carboxymuconolactone  (cytosol)

4. 4CMLCL kt, EC 4.1.1.44
   H+ + 4-Carboxymuconolactone → CO2 + 5-Oxo-4,5-dihydrofuran-2-acetate  (cytosol)
   Genes: PPBDW_RS07315

5. 3-oxoadipate enol-lactone hydrolase, EC 3.1.1.24
   H2O + 5-Oxo-4,5-dihydrofuran-2-acetate → H+ + 3-Oxoadipate  (cytosol)
   Genes: WP_045041402.1

6. 3-oxoadipate CoA-transferase, EC 2.8.3.6
   Succinyl-CoA + 3-Oxoadipate → 3-Oxoadipyl-CoA + Succinate  (cytosol)

Genes: PPBDW_RS07315, WP_045041402.1